Exchange and demand reactions in Neptunomonas qingdaonensis CGMCC 1 10971
Subsystem of EMBL GEMs Neptunomonas qingdaonensis CGMCC 1 10971, a genome-scale metabolic model of Neptunomonas qingdaonensis CGMCC 1 10971. It holds 127 reactions.

Boundary reactions, extracellular space, both ways: H2O; H+; Bicarbonate; 2-Phosphoglycolate; D-Glycerate 2-phosphate; L-Leucine; 3 Hydroxyphenylacetic acid; 3-Methylbutanoic acid; 3-Phospho-D-glycerate; L-Alanine; 4-Hydroxy-L-threonine; Chloride; L-Arabinose; Acetoacetate; Acetaldehyde; Acetate; Cis-Aconitate; Phosphate; Ammonium; L-Asparagine; D-Alanine; Glycine; L-Arginine; D Arabinose; Fe3+; L-Lysine; Ornithine; L-Aspartate; Potassium; L-Proline; Cellobiose; Methanol; Butyrate (n-C4:0); Benzoate; Calcium; Catechol; Choline sulfate; Citrate; Magnesium; Mn2+; Co2+; Zinc; Succinate; Formate; Cold adapted KDO(2)-lipid (A); Oxalate; CO2; Cu2+; Cu+; Cyanate; O2; L-Cystathionine; L-Glutamate; Decanoate (n-C10:0); Dimethyl sulfide; Dimethyl sulfoxide; Deoxyribose; D-Serine; Phosphoethanolamine KDO(2)-lipid (A); Ethanol; H2; Fe2+; Formamide; D-Fructose; Galactitol; D-Glucuronate; Glycine betaine; Glycerol; Guanine; Hydrogen sulfide; 4-Hydroxyphenylacetate; Hypoxanthine; Hexanoate (n-C6:0); Taurine; Isobutyrate; Isocitrate; L-Isoleucine; KDO(2)-lipid IV(A); D-Mannose 6-phosphate; Two linked disacharide pentapeptide murein units (uncrosslinked, middle of chain); Two disacharide linked murein units, pentapeptide crosslinked tetrapeptide (A2pm->D-ala) (middle of chain); Three disacharide linked murein units (pentapeptide crosslinked tetrapeptide (A2pm->D-ala) tetrapeptide corsslinked tetrapeptide (A2pm->D-ala)) (middle of chain); Two disacharide linked murein units, tetrapeptide corsslinked tetrapeptide (A2pm->D-ala) (middle of chain); Three disacharide linked murein units (tetrapeptide crosslinked tetrapeptide (A2pm->D-ala) & tetrapeptide corsslinked tetrapeptide (A2pm->D-ala)) (middle of chain); Two linked disacharide pentapeptide and tetrapeptide murein units (uncrosslinked, middle of chain); Two linked disacharide tetrapeptide murein units (uncrosslinked, middle of chain); Two linked disacharide tetrapeptide and tripeptide murein units (uncrosslinked, middle of chain); Two linked disacharide pentapeptide and tripeptide murein units (uncrosslinked, middle of chain); Melibiose; L-Methionine; Molybdate; Undecaprenyl diphosphate; Nitrite; Nitrate; Nitric oxide; Oxaloacetate; Undecaprenyl diphosphate galactose-rhamnose-mannose-abequose-acetyl; Octanoate (n-C8:0); Phenylacetic acid; Propionate (n-C3:0); 1-Propanol; L-Prolinylglycine; Putrescine; Pyridoxine; Pyruvate; Sulfate; L-Valine; Raffinose; Spermidine; Sulfite; Sulfur; Tetrathionate; Thiamin; Toluene; Thiosulfate; Undecaprenyl phosphate; Uracil; Xanthosine.
Boundary reactions, cytosol, leaves the system: 2-Octaprenyl-6-hydroxyphenol; P-Cresol; 4-Hydroxy-benzyl alcohol; 5'-deoxyribose; Bis-molybdopterin guanine dinucleotide; Heme O; Lipoate (protein bound); (2R,4S)-2-methyl-2,3,3,4-tetrahydroxytetrahydrofuran; Siroheme.